Organism: Phyllostachys edulis
Source: MapMan bin assignment (PLAZA 5.0)

Polyketide/acetate pathway (12):
PH02Gene05899, PH02Gene09075, PH02Gene10951, PH02Gene14739, PH02Gene15069, PH02Gene18274, PH02Gene29224, PH02Gene29853, PH02Gene41737, PH02Gene42107, PH02Gene44807, PH02Gene48411

Anthocyanidins (3):
PH02Gene46852, PH02Gene14718, PH02Gene03073

Chalcones (8):
PH02Gene43281, PH02Gene48527, PH02Gene27536, PH02Gene35700, PH02Gene43021, PH02Gene44458, PH02Gene06529, PH02Gene19501

Flavanones (4):
PH02Gene06088, PH02Gene35876, PH02Gene36286, PH02Gene38403

Flavones (4):
PH02Gene23952, PH02Gene00897, PH02Gene22585, PH02Gene29533

Dihydroflavonols (4):
PH02Gene36971, PH02Gene00407, PH02Gene41827, PH02Gene20053

Flavonols (2):
PH02Gene02521, PH02Gene29083

Flavonol glycosides (7):
PH02Gene00470, PH02Gene09609, PH02Gene11176, PH02Gene21537, PH02Gene21538, PH02Gene21539, PH02Gene21919

Aurones (6):
PH02Gene01841, PH02Gene28608, PH02Gene03906, PH02Gene48718, PH02Gene25013, PH02Gene45038

Isoflavonoids (1):
PH02Gene25662

MapMan bin: Secondary metabolism > phenolics > flavonoid biosynthesis
Identifier: 9.2.2
Parent bin: Secondary metabolism > phenolics
Child terms with annotated genes: Secondary metabolism > phenolics > flavonoid biosynthesis > polyketide/acetate pathway (12); Secondary metabolism > phenolics > flavonoid biosynthesis > anthocyanidins (3); Secondary metabolism > phenolics > flavonoid biosynthesis > chalcones (8); Secondary metabolism > phenolics > flavonoid biosynthesis > flavanones (4); Secondary metabolism > phenolics > flavonoid biosynthesis > flavones (4); Secondary metabolism > phenolics > flavonoid biosynthesis > dihydroflavonols (4); Secondary metabolism > phenolics > flavonoid biosynthesis > flavonols (2); Secondary metabolism > phenolics > flavonoid biosynthesis > flavonol glycosides (7); Secondary metabolism > phenolics > flavonoid biosynthesis > aurones (6); Secondary metabolism > phenolics > flavonoid biosynthesis > isoflavonoids (1)
